Organism: Physcomitrium patens
Source: MapMan bin assignment (PLAZA 5.0)

Genes assigned to this bin (3):
- LOC112274222 (copper chaperone for superoxide dismutase, chloroplastic/cytosolic)
- LOC112294138 (copper chaperone for superoxide dismutase, chloroplastic/cytosolic)
- LOC112294950 (copper chaperone for superoxide dismutase, chloroplastic/cytosolic)

MapMan bin: Redox homeostasis > enzymatic reactive oxygen scavenging > superoxide dismutase activities > copper chaperone (CCS)
Identifier: 10.2.1.4
Parent bin: Redox homeostasis > enzymatic reactive oxygen scavenging > superoxide dismutase activities
